Ribosome 30S subunit in Methylomusa anaerophila MMFC1

Genome GCF_003966895.1 (Negativicutes); 21 of 21 orthologous groups present.

- RpsA, Ribosomal protein S1 (COG0539): MAMMFC1_RS18140 (WP_126309858.1, 667 aa)
- RpsB, Ribosomal protein S2 (COG0052): MAMMFC1_RS19045 (WP_126310020.1, 232 aa)
- RpsC, Ribosomal protein S3 (COG0092): MAMMFC1_RS10080 (WP_126308390.1, 228 aa)
- RpsD, Ribosomal protein S4 or related protein (COG0522): MAMMFC1_RS10190 (WP_126308412.1, 210 aa)
- RpsE, Ribosomal protein S5 (COG0098): MAMMFC1_RS10135 (WP_126308401.1, 166 aa)
- RpsF, Ribosomal protein S6 (COG0360): MAMMFC1_RS06260 (WP_126307431.1, 94 aa)
- RpsG, Ribosomal protein S7 (COG0049): MAMMFC1_RS10030 (WP_126308381.1, 156 aa)
- RpsH, Ribosomal protein S8 (COG0096): MAMMFC1_RS10120 (WP_126308398.1, 132 aa)
- RpsI, Ribosomal protein S9 (COG0103): MAMMFC1_RS10295 (WP_126308432.1, 130 aa)
- RpsJ, Ribosomal protein S10 (COG0051): MAMMFC1_RS10045 (WP_126308383.1, 103 aa)
- RpsK, Ribosomal protein S11 (COG0100): MAMMFC1_RS10185 (WP_126308411.1, 130 aa)
- RpsL, Ribosomal protein S12 (COG0048): MAMMFC1_RS10025 (WP_126308380.1, 127 aa)
- RpsM, Ribosomal protein S13 (COG0099): MAMMFC1_RS10180 (WP_126308410.1, 123 aa)
- RpsN, Ribosomal protein S14 (COG0199): MAMMFC1_RS10115 (WP_126308397.1, 61 aa)
- RpsO, Ribosomal protein S15P/S13E (COG0184): MAMMFC1_RS18940 (WP_126310001.1, 88 aa)
- RpsP, Ribosomal protein S16 (COG0228): MAMMFC1_RS19370 (WP_126310075.1, 93 aa)
- RpsQ, Ribosomal protein S17 (COG0186): MAMMFC1_RS10095 (WP_126308393.1, 99 aa)
- RpsR, Ribosomal protein S18 (COG0238): MAMMFC1_RS06270 (WP_126307435.1, 78 aa)
- RpsS, Ribosomal protein S19 (COG0185): MAMMFC1_RS10070 (WP_126308388.1, 93 aa)
- RpsT, Ribosomal protein S20 (COG0268): MAMMFC1_RS17105 (WP_126309691.1, 89 aa)
- RpsU, Ribosomal protein S21 (COG0828): MAMMFC1_RS17180 (WP_021167731.1, 58 aa)
